XMP biosynthesis via de novo pathway in Mucilaginibacter pedocola

Class: Purine metabolism. Proteins placed by automatic annotation (unreviewed entries).

Sub-pathway: XMP from IMP
Step 1 of 1: IMP dehydrogenase (EC 1.1.1.205). Genes: guaB (BC343_04485, A0A1S9PER6)
  IMP + NAD(+) + H2O = XMP + NADH + H(+) [RHEA:11708]
